Pathway: Drug metabolism - cytochrome P450 - Zalophus californianus (California sea lion)
KEGG pathway zca00982
Organism: Zalophus californianus (California sea lion) (Eukaryotes > Animals > Mammals > Carnivora)
Derived from the reference map by orthology, which does not show that the pathway is active here.
Class: Metabolism > Xenobiotics biodegradation and metabolism

Reactions
Morphine (BAN) => Morphine-3-glucuronide. Morphine + UDP-glucuronate <=> Morphine-3-glucuronide + UDP (R08262, EC 2.4.1.17). Catalysed by glucuronosyltransferase: 113919635, 113920854, UGT2B4 (113925842), 113925968.
Morphine (BAN) => Morphine-6-glucuronide. Morphine + UDP-glucuronate <=> Morphine-6-glucuronide + UDP (R08263, EC 2.4.1.17). Catalysed by glucuronosyltransferase: 113919635, 113920854, UGT2B4, 113925968.
Codeine (USP) => Codeine-6-glucuronide. UDP-glucuronate + Codeine <=> UDP + Codeine-6-glucuronide (R08261, EC 2.4.1.17). Catalysed by glucuronosyltransferase: 113919635, 113920854, UGT2B4, 113925968.
Tamoxifen (INN) => Tamoxifen N-oxide. Tamoxifen + Oxygen + NADPH + H+ <=> Tamoxifen N-oxide + NADP+ + H2O (R08266, EC 1.14.13.8). Catalysed by dimethylaniline monooxygenase (N-oxide forming) / hypotaurine monooxygenase: FMO5 (113930146), 113932594, FMO4 (113932815), FMO2 (113932817), 113932818.
Aldophosphamide => 4-Glutathionyl cyclophosphamide. Aldophosphamide + Glutathione <=> 4-Glutathionyl cyclophosphamide + H2O (R08280, EC 2.5.1.18). Catalysed by glutathione S-transferase: 113913064, 113913183, 113913184, 113913185, 113913186, GSTM3 (113913839), MGST1 (113922845), GSTO2 (113923622), GSTO1 (113923623), MGST2 (113924417), 113925147, 113926410, 113926411, 113927082, GSTA1 (113927176), MGST3 (113933469), 113936575, 113937502; prostaglandin-H2 D-isomerase / glutathione transferase: HPGDS (113924932); glutathione S-transferase kappa 1: GSTK1 (113911249), 118356051; glutathione S-transferase P: 113913994, GSTP1 (113914159), 113914398, 113920419, 113924221, 113937552.
Aldophosphamide => Alcophosphamide. Aldophosphamide + NADH + H+ <=> Alcophosphamide + NAD+ (R08281, EC 1.1.1.1). Catalysed by S-(hydroxymethyl)glutathione dehydrogenase / alcohol dehydrogenase: ADH5 (113925219); alcohol dehydrogenase 1/7: ADH1B (113925983); alcohol dehydrogenase 6: 113924883; alcohol dehydrogenase 4: 113925220.
Aldophosphamide => Carboxyphosphamide. Aldophosphamide + NAD+ + H2O <=> Carboxyphosphamide + NADH + H+ (R08282, EC 1.2.1.5). Catalysed by aldehyde dehydrogenase (NAD(P)+): ALDH3B1 (113914352), ALDH3B2 (113914500), ALDH3A1 (113939433).
Aldophosphamide => Carboxyphosphamide. Aldophosphamide + NADP+ + H2O <=> Carboxyphosphamide + NADPH + H+ (R08283, EC 1.2.1.5). Catalysed by aldehyde dehydrogenase (NAD(P)+): ALDH3B1, ALDH3B2, ALDH3A1.
Lidocaine (JP19/USP/INN) => Monoethylglycinexylidide. Lidocaine <=> Monoethylglycinexylidide (R08293, EC 1.14.14.1). Catalysed by cytochrome P450 family 1 subfamily A2: 113910367.
Lidocaine (JP19/USP/INN) => 3-Hydroxylidocaine. Lidocaine + NADPH + Oxygen + H+ <=> 3-Hydroxylidocaine + NADP+ + H2O (R08294, EC 1.14.14.1). Catalysed by cytochrome P450 family 1 subfamily A2: 113910367.
Felbamate (USPINN) => p-Hydroxyfelbamate. Felbamate + NADPH + H+ + Oxygen <=> p-Hydroxyfelbamate + NADP+ + H2O (R08303, EC 1.14.14.-). Catalysed by cytochrome P450 family 2 subfamily E1: 113923429.
Felbamate (USPINN) => 2-Hydroxyfelbamate. Felbamate + NADPH + H+ + Oxygen <=> 2-Hydroxyfelbamate + NADP+ + H2O (R08304, EC 1.14.14.-). Catalysed by cytochrome P450 family 2 subfamily E1: 113923429.
2-Phenyl-1,3-propanediol monocarbamate => 3-Carbamoyl-2-phenylpropionaldehyde. 2-Phenyl-1,3-propanediol monocarbamate + NAD+ <=> 3-Carbamoyl-2-phenylpropionaldehyde + NADH + H+ (R08306, EC 1.1.1.1). Catalysed by S-(hydroxymethyl)glutathione dehydrogenase / alcohol dehydrogenase: ADH5; alcohol dehydrogenase 1/7: ADH1B; alcohol dehydrogenase 6: 113924883; alcohol dehydrogenase 4: 113925220.
3-Carbamoyl-2-phenylpropionaldehyde => 3-Carbamoyl-2-phenylpropionic acid. 3-Carbamoyl-2-phenylpropionaldehyde + NAD+ + H2O <=> 3-Carbamoyl-2-phenylpropionic acid + NADH + H+ (R08307, EC 1.2.1.5). Catalysed by aldehyde dehydrogenase (NAD(P)+): ALDH3B1, ALDH3B2, ALDH3A1.
4-Hydroxy-5-phenyltetrahydro-1,3-oxazin-2-one => 5-Phenyl-1,3-oxazinane-2,4-dione. 4-Hydroxy-5-phenyltetrahydro-1,3-oxazin-2-one + NAD+ <=> 5-Phenyl-1,3-oxazinane-2,4-dione + NADH + H+ (R08310, EC 1.1.1.1). Catalysed by S-(hydroxymethyl)glutathione dehydrogenase / alcohol dehydrogenase: ADH5; alcohol dehydrogenase 1/7: ADH1B; alcohol dehydrogenase 6: 113924883; alcohol dehydrogenase 4: 113925220.
Didemethylcitalopram => Citalopram aldehyde. Didemethylcitalopram + H2O + Oxygen <=> Citalopram aldehyde + Ammonia + Hydrogen peroxide (R08348, EC 1.4.3.4). Catalysed by monoamine oxidase: 113930699, MAOB (113930952).
Citalopram aldehyde => Citalopram propionic acid. Citalopram aldehyde + H2O + Oxygen <=> Citalopram propionic acid + Hydrogen peroxide (R08349, EC 1.2.3.1). Catalysed by aldehyde oxidase: AOX1 (113919830), 113919964, 113920864.
Demethylcitalopram => Citalopram aldehyde. Demethylcitalopram + Oxygen + H2O <=> Citalopram aldehyde + Methylamine + Hydrogen peroxide (R08347, EC 1.4.3.4). Catalysed by monoamine oxidase: 113930699, MAOB.
Citalopram (USP/INN) => Citalopram aldehyde. Citalopram + Oxygen + H2O <=> Citalopram aldehyde + Dimethylamine + Hydrogen peroxide (R08346, EC 1.4.3.4). Catalysed by monoamine oxidase: 113930699, MAOB.
